Signaling by FGFR3

Organism: Gallus gallus
Source: Reactome R-GGA-5654741; GO: fibroblast growth factor receptor signaling pathway (GO:0008543)

Inferred computationally, by protein orthology, from the curated human pathway; names of forms and residue numbers follow that pathway's proteins.

References, PMID: 16597617, 19247306, 15863038, 20602996, 12080084, 15863030, 15567848, 7917292

Parent pathway: Signaling by FGFR
Child pathways:
- FGFR3 ligand binding and activation
- Negative regulation of FGFR3 signaling
- Downstream signaling of activated FGFR3

Genes (sub-pathways included) (30): BRAF, CBL, FGF1, FGF16, FGF18, FGF2, FGF20, FGF23, FGF4, FGF5, FGF8, FGF9, FGFR3, FRS2, FRS3, GAB1, GALNT3, GRB2, HRAS, MAPK3, NRAS, PIK3CA, PIK3R1, PLCG1, PTPN11, RPS27A, SHC1, SOS1, SPRY2, UBA52